(R)-pantothenate biosynthesis in Vibrio genomosp. F6 str. FF-238

Class: Cofactor biosynthesis. Proteins placed by automatic annotation (unreviewed entries).

Sub-pathway: (R)-pantoate from 3-methyl-2-oxobutanoate
Step 1 of 2: 3-methyl-2-oxobutanoate hydroxymethyltransferase (EC 2.1.2.11). Genes: panB (A130_16615, A0A1E5CZ51)
  (6R)-5,10-methylene-5,6,7,8-tetrahydrofolate + 3-methyl-2-oxobutanoate + H2O = 2-dehydropantoate + (6S)-5,6,7,8-tetrahydrofolate [RHEA:11824]
Step 2 of 2: 2-dehydropantoate 2-reductase (EC 1.1.1.169). Genes: A130_15970 (A0A1E5CYR3)
  (R)-pantoate + NADP(+) = 2-dehydropantoate + NADPH + H(+) [RHEA:16233]

Sub-pathway: (R)-pantothenate from (R)-pantoate and beta-alanine
Step 1 of 1: pantoate--beta-alanine ligase (AMP-forming) (EC 6.3.2.1). Genes: panC (A130_16620, A0A1E5CZ46)
  (R)-pantoate + beta-alanine + ATP = (R)-pantothenate + AMP + diphosphate + H(+) [RHEA:10912]
